# Mismatch repair - Neomicrococcus aestuarii
KEGG pathway nae03430
Organism: Neomicrococcus aestuarii (Prokaryotes > Bacteria > Actinomycetota > Neomicrococcus)
Derived from the reference map by orthology, which does not show that the pathway is active here.
Class: Genetic Information Processing > Replication and repair

Genes
* BHE16_00120: hypothetical protein [K03657; EC 5.6.2.4]
* BHE16_00135: ATP-dependent DNA helicase [K03657; EC 5.6.2.4]
* BHE16_05705: ATP-dependent DNA helicase PcrA [K03657; EC 5.6.2.4]
* BHE16_09660: hypothetical protein [K03657; EC 5.6.2.4]
* BHE16_11810: exodeoxyribonuclease VII large subunit [K03601; EC 3.1.11.6]
* BHE16_11805: exodeoxyribonuclease VII small subunit [K03602; EC 3.1.11.6]
* BHE16_01965: hypothetical protein [K03111]
* BHE16_08385: single-stranded DNA-binding protein [K03111]
* BHE16_00455: DNA polymerase III subunit alpha [K02337; EC 2.7.7.7]
* BHE16_08250: DNA polymerase III subunit beta [K02338; EC 2.7.7.7]
* BHE16_06660: hypothetical protein [K02343; EC 2.7.7.7]
* BHE16_02495: DNA polymerase III subunit delta [K02340; EC 2.7.7.7]
* BHE16_06175: DNA polymerase III subunit delta' [K02341; EC 2.7.7.7]
* BHE16_00105: DNA polymerase III subunit epsilon [K02342; EC 2.7.7.7]
* BHE16_01340: exonuclease [K02342; EC 2.7.7.7]
* BHE16_04705: DNA ligase (NAD(+)) LigA [K01972; EC 6.5.1.2]
